Organism: Thalassovita gelatinovora. Proteins placed by automatic annotation (unreviewed entries).

Sub-pathway: L-kynurenine from L-tryptophan
Step 1 of 2: tryptophan 2,3-dioxygenase (EC 1.13.11.11). Genes: kynA (TG4357_03115, A0A0P1FI81)
  L-tryptophan + O2 = N-formyl-L-kynurenine [RHEA:24536]

Pathway: L-tryptophan degradation via kynurenine pathway (amino-acid degradation) in Thalassovita gelatinovora.
